L-arginine biosynthesis in Pseudotamlana carrageenivorans

Class: Amino-acid biosynthesis. Proteins placed by automatic annotation (unreviewed entries).

Sub-pathway: N(2)-acetyl-L-ornithine from L-glutamate
Step 2 of 4: acetylglutamate kinase (EC 2.7.2.8). Genes: argB (C1A40_09585, A0A2I7SIJ4)
  N-acetyl-L-glutamate + ATP = N-acetyl-L-glutamyl 5-phosphate + ADP [RHEA:14629]
Step 3 of 4: N-acetyl-gamma-glutamyl-phosphate reductase (EC 1.2.1.38). Genes: argC (C1A40_09560, A0A2I7SIL1)
  N-acetyl-L-glutamate 5-semialdehyde + phosphate + NADP(+) = N-acetyl-L-glutamyl 5-phosphate + NADPH + H(+) [RHEA:21588]

Sub-pathway: carbamoyl phosphate from bicarbonate
Step 1 of 1: carbamoyl-phosphate synthase (glutamine-hydrolyzing) (EC 6.3.5.5). Genes: carA (C1A40_03675, A0A2I7SFH8)
  hydrogencarbonate + L-glutamine + 2 ATP + H2O = carbamoyl phosphate + L-glutamate + 2 ADP + phosphate + 2 H(+) [RHEA:18633]
  L-glutamine + H2O = L-glutamate + NH4(+) [RHEA:15889]

Sub-pathway: L-arginine from L-ornithine and carbamoyl phosphate
Step 3 of 3: argininosuccinate lyase (EC 4.3.2.1). Genes: argH (C1A40_09595, A0A2I7SIG8)
  2-(N(omega)-L-arginino)succinate = fumarate + L-arginine [RHEA:24020]

Not placed at a step:
Member: N-succinylornithine carbamoyltransferase (EC 2.1.3.11). Genes: argF' (C1A40_09580, A0A2I7SIH2)
  N(2)-succinyl-L-ornithine + carbamoyl phosphate = N(2)-succinyl-L-citrulline + phosphate + H(+) [RHEA:25884]
Other members. Genes: C1A40_09555 (A0A2I7SIG2)
